Organism: Desulfovibrio piger. Proteins placed by automatic annotation (unreviewed entries).

Sub-pathway: GMP from XMP (L-Gln route)
Step 1 of 1: GMP synthase (glutamine-hydrolyzing) (EC 6.3.5.2). Genes: guaA (DESPIGER_1027, A0A1K1LDX4)
  XMP + L-glutamine + ATP + H2O = GMP + L-glutamate + AMP + diphosphate + 2 H(+) [RHEA:11680]

Pathway: GMP biosynthesis (purine metabolism) in Desulfovibrio piger.
